RNA polymerase in Actinacidiphila bryophytorum DS3

Genome GCF_024927965.1 (Actinomycetota); 7 of 16 orthologous groups present.

- RpoA, DNA-directed RNA polymerase, alpha subunit/40 kD subunit (COG0202): NYE86_RS31275 (WP_033177813.1, 340 aa)
- RpoB, DNA-directed RNA polymerase, beta subunit/140 kD subunit (COG0085): NYE86_RS31570 (WP_205044589.1, 1161 aa)
- RpoC, DNA-directed RNA polymerase, beta' subunit/160 kD subunit (COG0086): NYE86_RS31565 (WP_259441940.1, 1299 aa)
- RpoD, DNA-directed RNA polymerase, sigma subunit (sigma70/sigma32) (COG0568): NYE86_RS04325 (WP_205046724.1, 331 aa), NYE86_RS07380 (WP_259442729.1, 394 aa), NYE86_RS25810 (WP_259441063.1, 523 aa)
- RpoE, DNA-directed RNA polymerase specialized sigma subunit, sigma24 family (COG1595): NYE86_RS00610 (WP_259436965.1, 169 aa), NYE86_RS01230 (WP_259442649.1, 294 aa), NYE86_RS02275 (WP_259437240.1, 163 aa), NYE86_RS02430 (WP_259437263.1, 175 aa), NYE86_RS02470 (WP_259437270.1, 230 aa), NYE86_RS02770 (WP_259437324.1, 190 aa), NYE86_RS03125 (WP_259437384.1, 169 aa), NYE86_RS03510 (WP_259437446.1, 282 aa), NYE86_RS03705 (WP_259437481.1, 188 aa), NYE86_RS04030 (WP_259437534.1, 203 aa), NYE86_RS06135 (WP_259437846.1, 189 aa), NYE86_RS06175 (WP_259437854.1, 201 aa), NYE86_RS06355 (WP_259437886.1, 327 aa), NYE86_RS08060 (WP_259438148.1, 308 aa), NYE86_RS08620 (WP_259438238.1, 183 aa), NYE86_RS11960 (WP_259438770.1, 190 aa), NYE86_RS13490 (WP_259439007.1, 325 aa), NYE86_RS13580 (WP_259442810.1, 242 aa), NYE86_RS13735 (WP_205045617.1, 146 aa), NYE86_RS16070 (WP_259439417.1, 295 aa), NYE86_RS16360 (WP_259439457.1, 334 aa), NYE86_RS16610 (WP_259439502.1, 200 aa), NYE86_RS17715 (WP_259439697.1, 311 aa), NYE86_RS17840 (WP_259439721.1, 358 aa), NYE86_RS18385 (WP_259442868.1, 187 aa), NYE86_RS18850 (WP_259439886.1, 307 aa), NYE86_RS19135 (WP_259439937.1, 318 aa), NYE86_RS19215 (WP_205045156.1, 167 aa), NYE86_RS19645 (WP_259440024.1, 243 aa), NYE86_RS19760 (WP_259440045.1, 342 aa), NYE86_RS20650 (WP_259440197.1, 313 aa), NYE86_RS21045 (WP_259440269.1, 304 aa), NYE86_RS21055 (WP_259440270.1, 180 aa), NYE86_RS21400 (WP_259440332.1, 320 aa), NYE86_RS21610 (WP_259440371.1, 207 aa), NYE86_RS22235 (WP_259440473.1, 176 aa), NYE86_RS24725 (WP_259440892.1, 322 aa), NYE86_RS25040 (WP_259440940.1, 348 aa), NYE86_RS27415 (WP_259441297.1, 184 aa), NYE86_RS27670 (WP_259441338.1, 186 aa), NYE86_RS28230 (WP_259441422.1, 211 aa), NYE86_RS28240 (WP_259441424.1, 309 aa), NYE86_RS29010 (WP_251512492.1, 239 aa), NYE86_RS29390 (WP_259441601.1, 254 aa), NYE86_RS30560 (WP_259441793.1, 190 aa), NYE86_RS30565 (WP_259441794.1, 243 aa), NYE86_RS30690 (WP_259441815.1, 237 aa), NYE86_RS30900 (WP_259441847.1, 257 aa), NYE86_RS31100 (WP_259441878.1, 204 aa), NYE86_RS32400 (WP_259442059.1, 267 aa), NYE86_RS32605 (WP_259443086.1, 186 aa), NYE86_RS33340 (WP_259442207.1, 292 aa), NYE86_RS33700 (WP_259442264.1, 342 aa), NYE86_RS34240 (WP_259442345.1, 216 aa), NYE86_RS34645 (WP_259442416.1, 177 aa), NYE86_RS34690 (WP_259442425.1, 173 aa), NYE86_RS34715 (WP_259442430.1, 181 aa), NYE86_RS35035 (WP_259443116.1, 215 aa), NYE86_RS35500 (WP_259442553.1, 174 aa), NYE86_RS35545 (WP_259442561.1, 189 aa), NYE86_RS35960 (WP_259442623.1, 223 aa)
- RpoZ, DNA-directed RNA polymerase, subunit K/omega (COG1758): NYE86_RS12445 (WP_033174507.1, 90 aa)
- FliA, DNA-directed RNA polymerase specialized sigma subunit (COG1191): NYE86_RS04950 (WP_205048308.1, 286 aa), NYE86_RS13200 (WP_259438961.1, 281 aa), NYE86_RS26650 (WP_205043550.1, 278 aa), NYE86_RS28895 (WP_259441529.1, 354 aa), NYE86_RS35350 (WP_259442537.1, 273 aa), NYE86_RS35355 (WP_033173262.1, 279 aa)
Not found in this genome: RpoE (COG3343), RpoEps (COG5503), RpoF (COG1460), RpoN (COG1508), RPB5 (COG2012), RPB7 (COG1095), RPB9 (COG1594), RPB11 (COG1761), RPC10 (COG1996)
